Ribosome - Danio aesculapii (panther danio)
KEGG pathway daes03010
Organism: Danio aesculapii (panther danio) (Eukaryotes > Animals > Fishes > Cypriniformes)
Genes are placed on KEGG's reference pathway by orthology. The organism may not use every step.
Only part of this genome's gene assignments is listed here.
Class: Genetic Information Processing > Translation

## Genes
* rpl11 (130246507): large subunit ribosomal protein L11e [K02868]
* rpl12 (130229299): large subunit ribosomal protein L12e [K02870]
* rpl15 (130246814): large subunit ribosomal protein L15e [K02877]
* mrpl16 (130233742): large subunit ribosomal protein L16 [K02878]
* mrpl18 (130240259): large subunit ribosomal protein L18 [K02881]
* rpl18a (130223453): large subunit ribosomal protein L18Ae [K02882]
* mrpl23 (130219633): large subunit ribosomal protein L23 [K02892]
* mrpl24 (130246350): large subunit ribosomal protein L24 [K02895]
* rpl26 (130240809): large subunit ribosomal protein L26e [K02898]
* rpl27 (130221205): large subunit ribosomal protein L27e [K02901]
* mrpl28 (130241699): large subunit ribosomal protein L28 [K02902]
* rpl28 (130215215): large subunit ribosomal protein L28e [K02903]
* mrpl3 (130247209): large subunit ribosomal protein L3 [K02906]
* rpl31 (130235439): large subunit ribosomal protein L31e [K02910]
* mrpl33 (130244429): large subunit ribosomal protein L33 [K02913]
* rpl34 (130232379): large subunit ribosomal protein L34e [K02915]
* rpl36 (130216479): large subunit ribosomal protein L36e [K02920]
* rpl37 (130215176): large subunit ribosomal protein L37e [K02922]
* rpl39 (130240976): large subunit ribosomal protein L39e [K02924]
* uba52 (130214406): ubiquitin-large subunit ribosomal protein L40e [K02927]
* rpl7a (130229312): large subunit ribosomal protein L7Ae [K02936]
* mrpl9 (130246721): large subunit ribosomal protein L9 [K02939]
* rplp1 (130246569): large subunit ribosomal protein LP1 [K02942]
* rplp2a (130231084): large subunit ribosomal protein LP2 [K02943]
* rplp2b (130231665): large subunit ribosomal protein LP2 [K02943]
* mrps12 (130214591): small subunit ribosomal protein S12 [K02950]
* rps12 (130217314): small subunit ribosomal protein S12e [K02951]
* mrps14 (130236521): small subunit ribosomal protein S14 [K02954]
* rps15 (130237483): small subunit ribosomal protein S15e [K02958]
* rps16 (130222947): small subunit ribosomal protein S16e [K02960]
* rps19 (130243169): small subunit ribosomal protein S19e [K02966]
* mrps2 (130214455): small subunit ribosomal protein S2 [K02967]
* rps20 (130232354): small subunit ribosomal protein S20e [K02969]
* rps24 (130239695): small subunit ribosomal protein S24e [K02974]
* rps27a (130230417): ubiquitin-small subunit ribosomal protein S27Ae [K02977]
* rps27l (130219810): small subunit ribosomal protein S27e [K02978]
* rps27.2 (130243579): small subunit ribosomal protein S27e [K02978]
* rps27.1 (130247186): small subunit ribosomal protein S27e [K02978]
* rps28 (130236004): small subunit ribosomal protein S28e [K02979]
* rps29 (130247565): small subunit ribosomal protein S29e [K02980]
* rps3a (130230569): small subunit ribosomal protein S3Ae [K02984]
* mrps6 (130239678): small subunit ribosomal protein S6 [K02990]
* rps6 (130227373): small subunit ribosomal protein S6e [K02991]
* 130220476: small subunit ribosomal protein S7 [K02992]
* mrps7 (130220847): small subunit ribosomal protein S7 [K02992]
* rps8b (130233676): small subunit ribosomal protein S8e [K02995]
* rps8a (130243919): small subunit ribosomal protein S8e [K02995]
* mrps9 (130230592): small subunit ribosomal protein S9 [K02996]
* rpsa (130230446): small subunit ribosomal protein SAe [K02998]
* rack1 (130240955): guanine nucleotide-binding protein subunit beta-2-like 1 protein [K14753]
* mrps23 (130241760): small subunit ribosomal protein S23 [K17402]
* mrps25 (130233999): small subunit ribosomal protein S25 [K17404]
* mrps26 (130239932): small subunit ribosomal protein S26 [K17405]
* mrps30 (130229633): small subunit ribosomal protein S30 [K17409]
* mrps31 (130229097): small subunit ribosomal protein S31 [K17410]
* mrps33 (130222542): small subunit ribosomal protein S33 [K17411]
* mrps35 (130219910): small subunit ribosomal protein S35 [K17413]
* kgd4 (130234132): small subunit ribosomal protein S36 [K17414]
* mrpl38 (130238255): large subunit ribosomal protein L38 [K17419]
* mrpl41 (130229127): large subunit ribosomal protein L41 [K17422]
* mrpl42 (130222611): large subunit ribosomal protein L42 [K17423]
* mrpl43 (130238467): large subunit ribosomal protein L43 [K17424]
* mrpl44 (130241657): large subunit ribosomal protein L44 [K17425; EC 3.1.26.-]
* mrpl54 (130216496): large subunit ribosomal protein L54 [K17435]
* mrpl55 (130233734): large subunit ribosomal protein L55 [K17436]
